Organism: Zobellia galactanivorans DsiJT, genome GCF_000973105.1 (Bacteroidota); 4 of 9 orthologous groups of one pathway present.

- UbiA, 4-hydroxybenzoate polyprenyltransferase (COG0382; EC 2.5.1.39): ZOBGAL_RS02285 (WP_013991877.1, 300 aa), ZOBGAL_RS05870 (WP_013992606.1, 301 aa)
  an all-trans-polyprenyl diphosphate + 4-hydroxybenzoate = a 4-hydroxy-3-(all-trans-polyprenyl)benzoate + diphosphate
- UbiH, 2-polyprenyl-6-methoxyphenol hydroxylase (COG0654; EC 1.14.13.240): ZOBGAL_RS03360 (WP_013992095.1, 446 aa)
  a 2-(all-trans-polyprenyl)phenol + NADPH + O2 + H(+) = a 3-(all-trans-polyprenyl)benzene-1,2-diol + NADP(+) + H2O
- AarF, Probable protein kinase of UbiI (COG0661): ZOBGAL_RS02810 (WP_013991988.1, 436 aa), ZOBGAL_RS18160 (WP_013995185.1, 560 aa)
- UbiG, 2-polyprenyl-6-hydroxyphenol methylase (COG2227; EC 2.1.1.222): ZOBGAL_RS00525 (WP_013991492.1, 197 aa), ZOBGAL_RS08145 (WP_013993081.1, 276 aa), ZOBGAL_RS12255 (WP_013993930.1, 235 aa), ZOBGAL_RS19905 (WP_013995546.1, 200 aa)
  a 3-(all-trans-polyprenyl)benzene-1,2-diol + S-adenosyl-L-methionine = a 2-methoxy-6-(all-trans-polyprenyl)phenol + S-adenosyl-L-homocysteine + H(+)
Not found in this genome: UbiC (COG3161), UbiD (COG0043), UbiX (COG0163), COQ7 (COG2941), COQ4 (COG5031)

Pathway or system: Ubiquinone biosynthesis.
